Pathway: Pentose phosphate pathway - Glutamicibacter nicotianae
KEGG pathway gnc00030
Organism: Glutamicibacter nicotianae (Prokaryotes > Bacteria > Actinomycetota > Glutamicibacter)
The steps and any description are KEGG's general ones. This genome's genes are matched to them by orthology.
Class: Metabolism > Carbohydrate metabolism

## Pentose phosphate pathway (Pentose phosphate cycle) (module M00004, complete in this genome)
1) beta-D-Glucose 6-phosphate => D-Glucono-1,5-lactone 6-phosphate. beta-D-Glucose 6-phosphate + NADP+ <=> D-Glucono-1,5-lactone 6-phosphate + NADPH + H+ (R02736, EC 1.1.1.363, 1.1.1.49). Catalysed by glucose-6-phosphate 1-dehydrogenase: zwf (QQS42_09810). Alternatively: beta-D-Glucose 6-phosphate + NAD+ <=> D-Glucono-1,5-lactone 6-phosphate + NADH + H+ (R10907, EC 1.1.1.363). Catalysed by glucose-6-phosphate 1-dehydrogenase: zwf.
2) D-Glucono-1,5-lactone 6-phosphate => 6-Phospho-D-gluconate. D-Glucono-1,5-lactone 6-phosphate + H2O <=> 6-Phospho-D-gluconate (R02035, EC 3.1.1.31). Catalysed by 6-phosphogluconolactonase: pgl (QQS42_09820).
3) 6-Phospho-D-gluconate => D-Ribulose 5-phosphate. 6-Phospho-D-gluconate + NADP+ <=> D-Ribulose 5-phosphate + CO2 + NADPH + H+ (R01528, EC 1.1.1.44). Catalysed by 6-phosphogluconate dehydrogenase: gndA (QQS42_07855). Alternatively: 6-Phospho-D-gluconate + NAD+ <=> D-Ribulose 5-phosphate + CO2 + NADH + H+ (R10221, EC 1.1.1.343). Catalysed by 6-phosphogluconate dehydrogenase: gndA.
4) D-Ribulose 5-phosphate <=> D-Xylulose 5-phosphate (R01529, EC 5.1.3.1). Catalysed by ribulose-phosphate 3-epimerase: rpe (QQS42_10190).
5) From the product of step 3: D-Ribulose 5-phosphate <=> D-Ribose 5-phosphate. D-Ribose 5-phosphate <=> D-Ribulose 5-phosphate (R01056, EC 5.3.1.6). Catalysed by ribose 5-phosphate isomerase B: QQS42_09355.
6) D-Ribose 5-phosphate + D-Xylulose 5-phosphate <=> Sedoheptulose 7-phosphate + D-Glyceraldehyde 3-phosphate. Sedoheptulose 7-phosphate + D-Glyceraldehyde 3-phosphate <=> D-Ribose 5-phosphate + D-Xylulose 5-phosphate (R01641, EC 2.2.1.1). Catalysed by transketolase: tkt (QQS42_09795), QQS42_15545, QQS42_15550.
7) Sedoheptulose 7-phosphate + D-Glyceraldehyde 3-phosphate <=> D-Erythrose 4-phosphate + D-Fructose 6-phosphate (R08575, EC 2.2.1.2). Catalysed by transaldolase: tal (QQS42_09800).
8) D-Erythrose 4-phosphate + D-Xylulose 5-phosphate <=> D-Fructose 6-phosphate + D-Glyceraldehyde 3-phosphate. D-Fructose 6-phosphate + D-Glyceraldehyde 3-phosphate <=> D-Erythrose 4-phosphate + D-Xylulose 5-phosphate (R01067, EC 2.2.1.1). Catalysed by transketolase: tkt, QQS42_15545, QQS42_15550.
9) D-Fructose 6-phosphate <=> alpha-D-Glucose 6-phosphate. alpha-D-Glucose 6-phosphate <=> D-Fructose 6-phosphate (R13199, EC 5.3.1.9). Catalysed by glucose-6-phosphate isomerase: QQS42_09805.
10) alpha-D-Glucose 6-phosphate <=> beta-D-Glucose 6-phosphate (R02739, EC 5.3.1.9). Catalysed by glucose-6-phosphate isomerase: QQS42_09805.

## Formaldehyde assimilation, ribulose monophosphate pathway (module M00345, partly present)
1) D-Ribulose 5-phosphate + Formaldehyde <=> D-arabino-Hex-3-ulose 6-phosphate. Reaction R05338. No gene is listed for this step.
2) D-arabino-Hex-3-ulose 6-phosphate <=> D-Fructose 6-phosphate. Reaction R05339. No gene is listed for this step.
3) D-Fructose 6-phosphate => D-Fructose 1,6-bisphosphate. ATP + D-Fructose 6-phosphate <=> ADP + D-Fructose 1,6-bisphosphate (R00756, EC 2.7.1.11). Catalysed by ATP-dependent phosphofructokinase / diphosphate-dependent phosphofructokinase: QQS42_11965.
4) D-Fructose 1,6-bisphosphate <=> D-Glyceraldehyde 3-phosphate. D-Fructose 1,6-bisphosphate <=> Glycerone phosphate + D-Glyceraldehyde 3-phosphate (R01068, EC 4.1.2.13). Catalysed by fructose-bisphosphate aldolase, class II: fbaA (QQS42_01060).

## Further reactions
* D-Ribose 5-phosphate <=> 5-Phospho-alpha-D-ribose 1-diphosphate. ATP + D-Ribose 5-phosphate <=> AMP + 5-Phospho-alpha-D-ribose 1-diphosphate (R01049, EC 2.7.6.1). Catalysed by ribose-phosphate pyrophosphokinase: QQS42_04265.
* D-Fructose 6-phosphate <=> D-Fructose 1,6-bisphosphate. Diphosphate + D-Fructose 6-phosphate <=> Orthophosphate + D-Fructose 1,6-bisphosphate (R00764, EC 2.7.1.90). Catalysed by ATP-dependent phosphofructokinase / diphosphate-dependent phosphofructokinase: QQS42_11965.
* D-Fructose 1,6-bisphosphate => D-Fructose 6-phosphate. D-Fructose 1,6-bisphosphate + H2O <=> D-Fructose 6-phosphate + Orthophosphate (R00762, EC 3.1.3.11). Catalysed by fructose-1,6-bisphosphatase II: glpX (QQS42_04110).
* alpha-D-Glucose 6-phosphate <=> beta-D-Fructose 6-phosphate (R02740, EC 5.3.1.9). Catalysed by glucose-6-phosphate isomerase: QQS42_09805.
* D-Gluconic acid => 6-Phospho-D-gluconate. ATP + D-Gluconic acid <=> ADP + 6-Phospho-D-gluconate (R01737, EC 2.7.1.12). Catalysed by gluconokinase: QQS42_07840, QQS42_00790.
* D-Ribose <=> D-Ribose 5-phosphate. ATP + D-Ribose <=> ADP + D-Ribose 5-phosphate (R01051, EC 2.7.1.15). Catalysed by ribokinase: QQS42_13940.
* alpha-D-Ribose 1-phosphate <=> D-Ribose 5-phosphate (R01057, EC 5.4.2.2). Catalysed by phosphoglucomutase: pgm (QQS42_00280).
* 2-Deoxy-D-ribose 5-phosphate <=> D-Glyceraldehyde 3-phosphate. 2-Deoxy-D-ribose 5-phosphate <=> D-Glyceraldehyde 3-phosphate + Acetaldehyde (R01066, EC 4.1.2.4). Catalysed by deoxyribose-phosphate aldolase: deoC (QQS42_04320).
* Deoxyribose <=> 2-Deoxy-D-ribose 5-phosphate. 2-Deoxy-D-ribose 5-phosphate + ADP <=> Deoxyribose + ATP (R02750, EC 2.7.1.15). Catalysed by ribokinase: QQS42_13940.

## Modules complete in this genome
* Pentose phosphate pathway (Pentose phosphate cycle) (M00004)
* PRPP biosynthesis, ribose-5P => PRPP (M00005)
* Pentose phosphate pathway, oxidative phase, glucose-6P => ribulose-5P (M00006)
* Pentose phosphate pathway, non-oxidative phase, fructose-6P => ribose-5P (M00007)
